Peptidoglycan biosynthesis - Draconibacterium orientale
KEGG pathway dori00550
Organism: Draconibacterium orientale (Prokaryotes > Bacteria > Bacteroidota > Draconibacterium)
The steps and any description are KEGG's general ones. This genome's genes are matched to them by orthology.
Class: Metabolism > Glycan biosynthesis and metabolism

## Reactions
UDP-N-acetyl-alpha-D-glucosamine => UDP-N-acetyl-3-(1-carboxyvinyl)-D-glucosamine. Phosphoenolpyruvate + UDP-N-acetyl-alpha-D-glucosamine <=> UDP-N-acetyl-3-(1-carboxyvinyl)-D-glucosamine + Orthophosphate (R00660, EC 2.5.1.7). Catalysed by UDP-N-acetylglucosamine 1-carboxyvinyltransferase: FH5T_12655.
UDP-N-acetyl-3-(1-carboxyvinyl)-D-glucosamine => UDP-N-acetylmuramate. UDP-N-acetylmuramate + NAD+ <=> UDP-N-acetyl-3-(1-carboxyvinyl)-D-glucosamine + NADH + H+ (R03191, EC 1.3.1.98). Catalysed by UDP-N-acetylmuramate dehydrogenase: FH5T_20470.
UDP-N-acetylmuramate => UDP-N-acetylmuramoyl-L-alanine. ATP + UDP-N-acetylmuramate + L-Alanine <=> ADP + Orthophosphate + UDP-N-acetylmuramoyl-L-alanine (R03193, EC 6.3.2.8). Catalysed by UDP-N-acetylmuramate--alanine ligase: FH5T_11915.
UDP-N-acetylmuramoyl-L-alanine => UDP-N-acetylmuramoyl-L-alanyl-D-glutamate. ATP + UDP-N-acetylmuramoyl-L-alanine + D-Glutamate <=> ADP + Orthophosphate + UDP-N-acetylmuramoyl-L-alanyl-D-glutamate (R02783, EC 6.3.2.9). Catalysed by UDP-N-acetylmuramoylalanine--D-glutamate ligase: FH5T_11900.
UDP-N-acetylmuramoyl-L-alanyl-gamma-D-glutamyl-L-lysine + D-Alanyl-D-alanine => UDPMurNAc(oyl-L-Ala-D-gamma-Glu-L-Lys-D-Ala-D-Ala). ATP + UDP-N-acetylmuramoyl-L-alanyl-gamma-D-glutamyl-L-lysine + D-Alanyl-D-alanine <=> ADP + Orthophosphate + UDPMurNAc(oyl-L-Ala-D-gamma-Glu-L-Lys-D-Ala-D-Ala) (R04573, EC 6.3.2.10). Catalysed by Alr-MurF fusion protein: FH5T_12470; UDP-N-acetylmuramoyl-tripeptide--D-alanyl-D-alanine ligase: FH5T_05700.
UDPMurNAc(oyl-L-Ala-D-gamma-Glu-L-Lys-D-Ala-D-Ala) + di-trans,poly-cis-Undecaprenyl phosphate => MurAc(oyl-L-Ala-D-gamma-Glu-L-Lys-D-Ala-D-Ala)-diphospho-undecaprenol. UDPMurNAc(oyl-L-Ala-D-gamma-Glu-L-Lys-D-Ala-D-Ala) + di-trans,poly-cis-Undecaprenyl phosphate <=> UMP + MurAc(oyl-L-Ala-D-gamma-Glu-L-Lys-D-Ala-D-Ala)-diphospho-undecaprenol (R05629, EC 2.7.8.13). Catalysed by phospho-N-acetylmuramoyl-pentapeptide-transferase: FH5T_11895.
MurAc(oyl-L-Ala-D-gamma-Glu-L-Lys-D-Ala-D-Ala)-diphospho-undecaprenol => Undecaprenyl-diphospho-N-acetylmuramoyl-(N-acetylglucosamine)-L-alanyl-gamma-D-glutamyl-L-lysyl-D-alanyl-D-alanine. MurAc(oyl-L-Ala-D-gamma-Glu-L-Lys-D-Ala-D-Ala)-diphospho-undecaprenol + UDP-N-acetyl-alpha-D-glucosamine <=> Undecaprenyl-diphospho-N-acetylmuramoyl-(N-acetylglucosamine)-L-alanyl-gamma-D-glutamyl-L-lysyl-D-alanyl-D-alanine + UDP (R05662, EC 2.4.1.227). Catalysed by UDP-N-acetylglucosamine--N-acetylmuramyl-(pentapeptide) pyrophosphoryl-undecaprenol N-acetylglucosamine transferase: FH5T_11910.
UDP-N-acetylmuramoyl-L-alanyl-D-glutamate => UDP-N-acetylmuramoyl-L-alanyl-gamma-D-glutamyl-meso-2,6-diaminopimelate. ATP + UDP-N-acetylmuramoyl-L-alanyl-D-glutamate + meso-2,6-Diaminoheptanedioate <=> ADP + Orthophosphate + UDP-N-acetylmuramoyl-L-alanyl-gamma-D-glutamyl-meso-2,6-diaminopimelate (R02788, EC 6.3.2.13). Catalysed by UDP-N-acetylmuramoyl-L-alanyl-D-glutamate--2,6-diaminopimelate ligase: FH5T_11890.
UDP-N-acetylmuramoyl-L-alanyl-gamma-D-glutamyl-meso-2,6-diaminopimelate + D-Alanyl-D-alanine => UDP-N-acetylmuramoyl-L-alanyl-D-glutamyl-6-carboxy-L-lysyl-D-alanyl-D-alanine. ATP + UDP-N-acetylmuramoyl-L-alanyl-gamma-D-glutamyl-meso-2,6-diaminopimelate + D-Alanyl-D-alanine <=> ADP + Orthophosphate + UDP-N-acetylmuramoyl-L-alanyl-D-glutamyl-6-carboxy-L-lysyl-D-alanyl-D-alanine (R04617, EC 6.3.2.10). Catalysed by Alr-MurF fusion protein: FH5T_12470; UDP-N-acetylmuramoyl-tripeptide--D-alanyl-D-alanine ligase: FH5T_05700.
UDP-N-acetylmuramoyl-L-alanyl-D-glutamyl-6-carboxy-L-lysyl-D-alanyl-D-alanine + di-trans,poly-cis-Undecaprenyl phosphate => Undecaprenyl-diphospho-N-acetylmuramoyl-L-alanyl-D-glutamyl-meso-2,6-diaminopimeloyl-D-alanyl-D-alanine. UDP-N-acetylmuramoyl-L-alanyl-D-glutamyl-6-carboxy-L-lysyl-D-alanyl-D-alanine + di-trans,poly-cis-Undecaprenyl phosphate <=> UMP + Undecaprenyl-diphospho-N-acetylmuramoyl-L-alanyl-D-glutamyl-meso-2,6-diaminopimeloyl-D-alanyl-D-alanine (R05630, EC 2.7.8.13). Catalysed by phospho-N-acetylmuramoyl-pentapeptide-transferase: FH5T_11895.
Undecaprenyl-diphospho-N-acetylmuramoyl-L-alanyl-D-glutamyl-meso-2,6-diaminopimeloyl-D-alanyl-D-alanine => Undecaprenyl-diphospho-N-acetylmuramoyl-(N-acetylglucosamine)-L-alanyl-D-glutamyl-meso-2,6-diaminopimeloyl-D-alanyl-D-alanine. Undecaprenyl-diphospho-N-acetylmuramoyl-L-alanyl-D-glutamyl-meso-2,6-diaminopimeloyl-D-alanyl-D-alanine + UDP-N-acetyl-alpha-D-glucosamine <=> Undecaprenyl-diphospho-N-acetylmuramoyl-(N-acetylglucosamine)-L-alanyl-D-glutamyl-meso-2,6-diaminopimeloyl-D-alanyl-D-alanine + UDP (R05032, EC 2.4.1.227). Catalysed by UDP-N-acetylglucosamine--N-acetylmuramyl-(pentapeptide) pyrophosphoryl-undecaprenol N-acetylglucosamine transferase: FH5T_11910.
UDP-N-acetyl-3-(1-carboxyvinyl)-D-glucosamine => UDP-N-acetylmuramate. UDP-N-acetylmuramate + NADP+ <=> UDP-N-acetyl-3-(1-carboxyvinyl)-D-glucosamine + NADPH + H+ (R03192, EC 1.3.1.98). Catalysed by UDP-N-acetylmuramate dehydrogenase: FH5T_20470.
D-Alanine <=> D-Alanyl-D-alanine. ATP + 2 D-Alanine <=> ADP + Orthophosphate + D-Alanyl-D-alanine (R01150, EC 6.3.2.4). Catalysed by D-alanine-D-alanine ligase: FH5T_12535.
trans,trans-Farnesyl diphosphate => di-trans,poly-cis-Undecaprenyl diphosphate. trans,trans-Farnesyl diphosphate + 8 Isopentenyl diphosphate <=> di-trans,poly-cis-Undecaprenyl diphosphate + 8 Diphosphate (R06447, EC 2.5.1.31). Catalysed by undecaprenyl diphosphate synthase: FH5T_21940.
di-trans,poly-cis-Undecaprenyl diphosphate => di-trans,poly-cis-Undecaprenyl phosphate. di-trans,poly-cis-Undecaprenyl diphosphate + H2O <=> di-trans,poly-cis-Undecaprenyl phosphate + Orthophosphate (R05627, EC 3.6.1.27). Catalysed by undecaprenyl-diphosphatase: FH5T_05000; undecaprenyl-diphosphatase: FH5T_10850.

## Other genes on the map
FH5T_11885: peptidoglycan glycosyltransferase [K03587; EC 3.4.16.4]
FH5T_11905: peptidoglycan glycosyltransferase [K03588; EC 2.4.99.28]
FH5T_07310: penicillin-binding protein [K05366; EC 2.4.99.28, 3.4.16.4]
FH5T_18985: peptidoglycan glycosyltransferase [K05366; EC 2.4.99.28, 3.4.16.4]
FH5T_11560: penicillin-binding protein [K05515; EC 3.4.16.4]
FH5T_11565: peptidoglycan glycosyltransferase [K05837; EC 2.4.99.28]
FH5T_17440: hypothetical protein [K07259; EC 3.4.16.4, 3.4.21.-]
